Cellular respiration > oxidative phosphorylation > cytochrome c oxidase complex > accessory assembly components > component COX19
Spirodela polyrhiza, MapMan bin assignment (PLAZA 5.0)

Identifier: 2.4.5.2.7
Parent bin: Cellular respiration > oxidative phosphorylation > cytochrome c oxidase complex > accessory assembly components

Genes assigned to this bin (1):
- Spipo3G0048200
